Organism: Candidatus Nitrosacidococcus tergens, genome GCF_902810445.1 (Gammaproteobacteria); 6 of 16 orthologous groups of one pathway present.

- RpoA, DNA-directed RNA polymerase, alpha subunit/40 kD subunit (COG0202): NSCAC_RS01875 (WP_197744740.1, 328 aa)
- RpoB, DNA-directed RNA polymerase, beta subunit/140 kD subunit (COG0085): NSCAC_RS01715 (WP_197744711.1, 1369 aa)
- RpoC, DNA-directed RNA polymerase, beta' subunit/160 kD subunit (COG0086): NSCAC_RS01720 (WP_197744712.1, 1416 aa)
- RpoD, DNA-directed RNA polymerase, sigma subunit (sigma70/sigma32) (COG0568): NSCAC_RS00135 (WP_197744441.1, 598 aa), NSCAC_RS04335 (WP_232085998.1, 304 aa), NSCAC_RS06510 (WP_197744016.1, 286 aa)
- RpoE, DNA-directed RNA polymerase specialized sigma subunit, sigma24 family (COG1595): NSCAC_RS06150 (WP_197743957.1, 191 aa)
- RpoN, DNA-directed RNA polymerase specialized sigma subunit, sigma54 homolog (COG1508): NSCAC_RS07770 (WP_197744240.1, 483 aa)
Not found in this genome: RpoE (COG3343), RpoEps (COG5503), RpoF (COG1460), RpoZ (COG1758), FliA (COG1191), RPB5 (COG2012), RPB7 (COG1095), RPB9 (COG1594), RPB11 (COG1761), RPC10 (COG1996)

Pathway or system: RNA polymerase.
